A KEGG organism pathway
Organism: Lawsonia intracellularis N343 (Prokaryotes > Bacteria > Thermodesulfobacteriota > Lawsonia)
The steps and any description are KEGG's general ones. This genome's genes are matched to them by orthology.

## Reaction sequence 1
1) Sedoheptulose 7-phosphate <=> D-glycero-beta-D-manno-Heptose 7-phosphate (R05645, EC 5.3.1.28). Catalysed by D-sedoheptulose 7-phosphate isomerase: gmhA (LAW_01047), LAW_10019, LAW_30019.
2) D-glycero-beta-D-manno-Heptose 7-phosphate => D-glycero-beta-D-manno-Heptose 1,7-bisphosphate. ATP + D-glycero-beta-D-manno-Heptose 7-phosphate <=> ADP + D-glycero-beta-D-manno-Heptose 1,7-bisphosphate (R05646, EC 2.7.1.167). Catalysed by D-glycero-beta-D-manno-heptose-7-phosphate kinase: LAW_00846.
3) D-glycero-beta-D-manno-Heptose 1,7-bisphosphate => D-glycero-beta-D-manno-Heptose 1-phosphate. D-glycero-beta-D-manno-Heptose 1,7-bisphosphate + H2O <=> D-glycero-beta-D-manno-Heptose 1-phosphate + Orthophosphate (R05647, EC 3.1.3.82). Catalysed by D-glycero-D-manno-heptose 1,7-bisphosphate phosphatase: LAW_00129, LAW_30018.
4) D-glycero-beta-D-manno-Heptose 1-phosphate => ADP-D-glycero-beta-D-manno-heptose. ATP + D-glycero-beta-D-manno-Heptose 1-phosphate <=> Diphosphate + ADP-D-glycero-beta-D-manno-heptose (R05644, EC 2.7.7.70). Catalysed by D-glycero-beta-D-manno-heptose 1-phosphate adenylyltransferase: LAW_00018.
5) ADP-D-glycero-beta-D-manno-heptose <=> ADP-L-glycero-beta-D-manno-heptose (R05176, EC 5.1.3.20). Catalysed by ADP-L-glycero-D-manno-heptose 6-epimerase: LAW_00640.

## Reaction sequence 2
1) D-Ribulose 5-phosphate <=> D-Arabinose 5-phosphate. D-Arabinose 5-phosphate <=> D-Ribulose 5-phosphate (R01530, EC 5.3.1.13). Catalysed by arabinose-5-phosphate isomerase: LAW_00082.
2) D-Arabinose 5-phosphate => 3-Deoxy-D-manno-octulosonate 8-phosphate. 3-Deoxy-D-manno-octulosonate 8-phosphate + Orthophosphate <=> Phosphoenolpyruvate + D-Arabinose 5-phosphate + H2O (R03254, EC 2.5.1.55). Catalysed by 2-dehydro-3-deoxyphosphooctonate aldolase (KDO 8-P synthase): kdsA (LAW_00466).
3) 3-Deoxy-D-manno-octulosonate 8-phosphate => 3-Deoxy-D-manno-octulosonate. 3-Deoxy-D-manno-octulosonate 8-phosphate + H2O <=> 3-Deoxy-D-manno-octulosonate + Orthophosphate (R03350, EC 3.1.3.45). Catalysed by 3-deoxy-D-manno-octulosonate 8-phosphate phosphatase (KDO 8-P phosphatase): LAW_00467.
4) 3-Deoxy-D-manno-octulosonate => CMP-3-deoxy-D-manno-octulosonate. CTP + 3-Deoxy-D-manno-octulosonate <=> Diphosphate + CMP-3-deoxy-D-manno-octulosonate (R03351, EC 2.7.7.38). Catalysed by 3-deoxy-manno-octulosonate cytidylyltransferase (CMP-KDO synthetase): kdsB (LAW_01025).

## Reaction sequence 3
1) D-Glucose 1-phosphate => dTDP-glucose. dTTP + D-Glucose 1-phosphate <=> Diphosphate + dTDP-glucose (R02328, EC 2.7.7.24). Catalysed by glucose-1-phosphate thymidylyltransferase: LAW_00596.
2) dTDP-glucose => dTDP-4-oxo-6-deoxy-D-glucose. dTDP-glucose <=> dTDP-4-oxo-6-deoxy-D-glucose + H2O (R06513, EC 4.2.1.46). Catalysed by dTDP-glucose 4,6-dehydratase: rfbB (LAW_01106).
3) dTDP-4-oxo-6-deoxy-D-glucose <=> dTDP-4-dehydro-beta-L-rhamnose (R06514, EC 5.1.3.13). Catalysed by dTDP-4-dehydrorhamnose 3,5-epimerase: LAW_30005.
4) dTDP-4-dehydro-beta-L-rhamnose => dTDP-L-rhamnose. dTDP-L-rhamnose + NADP+ <=> dTDP-4-dehydro-beta-L-rhamnose + NADPH + H+ (R02777, EC 1.1.1.133). Catalysed by dTDP-4-dehydrorhamnose reductase: rfbD (LAW_01105).

## Reaction sequence 4
1) GDP-mannose => GDP-4-dehydro-6-deoxy-D-mannose. GDP-mannose <=> GDP-4-dehydro-6-deoxy-D-mannose + H2O (R00888, EC 4.2.1.47). Catalysed by GDPmannose 4,6-dehydratase: LAW_30080.
2) GDP-4-dehydro-6-deoxy-D-mannose => GDP-L-fucose. GDP-L-fucose + NADP+ <=> GDP-4-dehydro-6-deoxy-D-mannose + NADPH + H+ (R05692, EC 1.1.1.271). Catalysed by GDP-L-fucose synthase: LAW_30078.

## Reaction sequence 5 (genes listed for only part of it)
1) UDP-N-acetyl-alpha-D-glucosamine => UDP-N-acetyl-2-amino-2-deoxy-D-glucuronate. UDP-N-acetyl-alpha-D-glucosamine + 2 NAD+ + H2O <=> UDP-N-acetyl-2-amino-2-deoxy-D-glucuronate + 2 NADH + 2 H+ (R00421, EC 1.1.1.136). Catalysed by UDP-N-acetyl-D-glucosamine/UDP-N-acetyl-D-galactosamine dehydrogenase: LAW_30091.
2) UDP-N-acetyl-2-amino-2-deoxy-D-glucuronate => UDP-2-acetamido-2-deoxy-alpha-D-ribo-hex-3-uluronate. UDP-N-acetyl-2-amino-2-deoxy-D-glucuronate + NAD+ <=> UDP-2-acetamido-2-deoxy-alpha-D-ribo-hex-3-uluronate + NADH + H+ (R10140, EC 1.1.1.335). Catalysed by UDP-N-acetyl-2-amino-2-deoxyglucuronate dehydrogenase: LAW_30095.
3) UDP-2-acetamido-2-deoxy-alpha-D-ribo-hex-3-uluronate => UDP-2-acetamido-3-amino-2,3-dideoxy-alpha-D-glucuronate. UDP-2-acetamido-2-deoxy-alpha-D-ribo-hex-3-uluronate + L-Glutamate <=> UDP-2-acetamido-3-amino-2,3-dideoxy-alpha-D-glucuronate + 2-Oxoglutarate (R10141, EC 2.6.1.98). Catalysed by UDP-2-acetamido-2-deoxy-ribo-hexuluronate aminotransferase: LAW_30093.
4) UDP-2-acetamido-3-amino-2,3-dideoxy-alpha-D-glucuronate => UDP-2,3-diacetamido-2,3-dideoxy-alpha-D-glucuronate. Acetyl-CoA + UDP-2-acetamido-3-amino-2,3-dideoxy-alpha-D-glucuronate <=> CoA + UDP-2,3-diacetamido-2,3-dideoxy-alpha-D-glucuronate (R10100, EC 2.3.1.201). Catalysed by UDP-2-acetamido-3-amino-2,3-dideoxy-glucuronate N-acetyltransferase: LAW_30092.
5) UDP-2,3-diacetamido-2,3-dideoxy-alpha-D-glucuronate => UDP-2,3-diacetamido-2,3-dideoxy-alpha-D-mannuronate. Reaction R09600. No gene is listed for this step.

## Reaction sequence 6 (genes listed for only part of it)
1) Sedoheptulose 7-phosphate <=> D-glycero-alpha-D-manno-Heptose 7-phosphate (R09769, EC 5.3.1.28). Catalysed by D-sedoheptulose 7-phosphate isomerase: gmhA, LAW_10019, LAW_30019.
2) D-glycero-alpha-D-manno-Heptose 7-phosphate => D-glycero-alpha-D-manno-Heptose 1,7-bisphosphate. D-glycero-alpha-D-manno-Heptose 7-phosphate + ATP <=> D-glycero-alpha-D-manno-Heptose 1,7-bisphosphate + ADP (R09770, EC 2.7.1.168). Catalysed by D-glycero-alpha-D-manno-heptose-7-phosphate kinase: LAW_10008, LAW_30012.
3) D-glycero-alpha-D-manno-Heptose 1,7-bisphosphate => D-glycero-alpha-D-manno-Heptose 1-phosphate. D-glycero-alpha-D-manno-Heptose 1,7-bisphosphate + H2O <=> D-glycero-alpha-D-manno-Heptose 1-phosphate + Orthophosphate (R09771, EC 3.1.3.83). Catalysed by D-glycero-D-manno-heptose 1,7-bisphosphate phosphatase: LAW_00129, LAW_30018.
4) D-glycero-alpha-D-manno-Heptose 1-phosphate => GDP-D-glycero-alpha-D-manno-heptose. Reaction R09772. No gene is listed for this step.

## Further reactions
- UDP-glucose => UDP-glucuronate. UDP-glucose + H2O + 2 NAD+ <=> UDP-glucuronate + 2 NADH + 2 H+ (R00286, EC 1.1.1.22). Catalysed by UDPglucose 6-dehydrogenase: ugd (LAW_00756), ugd (LAW_30015).
- UDP-N-acetyl-D-galactosamine => UDP-N-acetyl-D-galactosaminuronic acid. UDP-N-acetyl-D-galactosamine + 2 NAD+ + H2O <=> UDP-N-acetyl-D-galactosaminuronic acid + 2 NADH + 2 H+ (R06894, EC 1.1.1.-). Catalysed by UDP-N-acetyl-D-glucosamine/UDP-N-acetyl-D-galactosamine dehydrogenase: LAW_30091.
- D-Mannose 1-phosphate <=> GDP-mannose. GTP + D-Mannose 1-phosphate <=> Diphosphate + GDP-mannose (R00885, EC 2.7.7.13). Catalysed by mannose-1-phosphate guanylyltransferase / mannose-6-phosphate isomerase: manC (LAW_01020).
- D-Glucose 1-phosphate <=> UDP-glucose. UTP + D-Glucose 1-phosphate <=> Diphosphate + UDP-glucose (R00289, EC 2.7.7.9). Catalysed by UTP--glucose-1-phosphate uridylyltransferase: LAW_00196.
- N-Acetyl-alpha-D-glucosamine 1-phosphate => UDP-N-acetyl-alpha-D-glucosamine. UTP + N-Acetyl-alpha-D-glucosamine 1-phosphate <=> Diphosphate + UDP-N-acetyl-alpha-D-glucosamine (R00416, EC 2.7.7.23). Catalysed by bifunctional UDP-N-acetylglucosamine pyrophosphorylase / glucosamine-1-phosphate N-acetyltransferase: glmU (LAW_00829).

Name of this pathway: O-Antigen nucleotide sugar biosynthesis - Lawsonia intracellularis N343
KEGG pathway lir00541
Class: Metabolism > Glycan biosynthesis and metabolism

## Modules complete in this genome
- CMP-KDO biosynthesis, ribulose-5P => CMP-KDO (M00063)
- ADP-LDmanHep biosynthesis, sedoheptulose-7P => ADP-LDmanHep (M00064)
- dTDP-L-Rha biosynthesis, Glc-1P => dTDP-L-Rha (M00793)
- GDP-L-Fuc biosynthesis, GDP-Man => GDP-L-Fuc (M01016)
